Organism: Trifolium pratense
Source: MapMan bin assignment (PLAZA 5.0)

NADH dehydrogenase-like (NDH) complex (35):
TPR.G10009, TPR.G11876, TPR.G12985, TPR.G13817, TPR.G13990, TPR.G15594, TPR.G15804, TPR.G17430, TPR.G17579, TPR.G18425, TPR.G20989, TPR.G2221, TPR.G23084, TPR.G2424, TPR.G2448, TPR.G2660, TPR.G28241, TPR.G29760, TPR.G34168, TPR.G34627, TPR.G3529, TPR.G36332, TPR.G36752, TPR.G36807, TPR.G36897,
TPR.G37231, TPR.G37414, TPR.G38950, TPR.G4008, TPR.G5057, TPR.G5074, TPR.G5890, TPR.G6168, TPR.G6347, TPR.G8885

Non-heme diiron quinol oxidase (1):
TPR.G13024

MapMan bin: Photosynthesis > photophosphorylation > chlororespiration
Identifier: 1.1.8
Parent bin: Photosynthesis > photophosphorylation
Child terms with annotated genes: Photosynthesis > photophosphorylation > chlororespiration > NADH dehydrogenase-like (NDH) complex (35); Photosynthesis > photophosphorylation > chlororespiration > non-heme diiron quinol oxidase (PTOX) (1)
